# Coenzyme metabolism > phylloquinone biosynthesis > 1,4-dihydroxy-2-naphthoyl-CoA thioesterase (MenH/DHNAT)

Organism: Secale cereale
Source: MapMan bin assignment (PLAZA 5.0)

Genes assigned to this bin (4):
GWHGASIY001022, GWHGASIY013390, GWHGASIY018269, GWHGASIY032237

Identifier: 7.14.6
Parent bin: Coenzyme metabolism > phylloquinone biosynthesis
